L-methionine biosynthesis via de novo pathway in Actinomadura hallensis

Class: Amino-acid biosynthesis. Proteins placed by automatic annotation (unreviewed entries).

Sub-pathway: L-homoserine from L-aspartate
Step 1 of 3: aspartate kinase (EC 2.7.2.4). Genes: FHX41_5976 (A0A543INK5)
  L-aspartate + ATP = 4-phospho-L-aspartate + ADP [RHEA:23776]
Step 2 of 3: aspartate-semialdehyde dehydrogenase (EC 1.2.1.11). Genes: asd (FHX41_0480, A0A543I8H0)
  L-aspartate 4-semialdehyde + phosphate + NADP(+) = 4-phospho-L-aspartate + NADPH + H(+) [RHEA:24284]
Step 3 of 3: homoserine dehydrogenase (EC 1.1.1.3). Genes: FHX41_4892 (A0A543IKN5)
  L-homoserine + NAD(+) = L-aspartate 4-semialdehyde + NADH + H(+) [RHEA:15757]
  L-homoserine + NADP(+) = L-aspartate 4-semialdehyde + NADPH + H(+) [RHEA:15761]

Sub-pathway: L-methionine from L-homocysteine (MetE route)
Step 1 of 1: 5-methyltetrahydropteroyltriglutamate--homocysteine S-methyltransferase (EC 2.1.1.14). Genes: metE (FHX41_0237, A0A543I7T8)
  5-methyltetrahydropteroyltri-L-glutamate + L-homocysteine = tetrahydropteroyltri-L-glutamate + L-methionine [RHEA:21196]

Sub-pathway: L-methionine from L-homocysteine (MetH route)
Step 1 of 1: methionine synthase (EC 2.1.1.13). Genes: FHX41_1443 (A0A543IB63)
  (6S)-5-methyl-5,6,7,8-tetrahydrofolate + L-homocysteine = (6S)-5,6,7,8-tetrahydrofolate + L-methionine [RHEA:11172]

Sub-pathway: O-acetyl-L-homoserine from L-homoserine
Step 1 of 1: homoserine O-acetyltransferase (EC 2.3.1.31). Genes: metXA (FHX41_1935, A0A543ICL0)
  L-homoserine + acetyl-CoA = O-acetyl-L-homoserine + CoA [RHEA:13701]
